A KEGG organism pathway
Organism: Halolamina sp. CBA1230 (Prokaryotes > Archaea > Methanobacteriota > Halolamina)
Derived from the reference map by orthology, which does not show that the pathway is active here.
Only part of this genome's gene assignments is listed here.

## Interactions and regulation (reference wiring, genes placed by orthology)
* Key: -> activation, -| inhibition, => induced expression, =| repressed expression, --- binding, -+- dissociation, ..> indirect effect, -/- lost interaction, ... state change.
* Orthophosphate is linked to the complex of pstB + pstA + pstC (relation type not given)
* Molybdate/Tungstate is linked to B4589_011385 [wtpA] (relation type not given)
* Thiamine is linked to B4589_013185 [thiP] (relation type not given)
* Maltose/Maltodextrin is linked to ugpC (relation type not given)
* Galactose oligosaccharide/Cyclomaltodextrin/Maltodextrin is linked to ugpC (relation type not given)
* L-Valine/L-Leucine/L-Isoleucine is linked to B4589_011175 [livF] (relation type not given)
* Melibiose/Raffinose/Isomaltotriose is linked to ugpC (relation type not given)
* Mannitol/D-Sorbitol is linked to ugpC (relation type not given)
* Sucrose/Maltose/alpha,alpha-Trehalose is linked to ugpC (relation type not given)
* Cellobiose is linked to ugpC (relation type not given)
* alpha-1,5-L-Arabinobiose/alpha-1,5-L-Arabinotriose/alpha-1,5-L-Arabinotetraose is linked to ugpC (relation type not given)
* Chitobiose is linked to ugpC (relation type not given)
* D-Glucose/D-Mannose is linked to the complex of ugpC + B4589_014230 [gtsB] (relation type not given)
* Biotin is linked to B4589_008160 [bioM] (relation type not given)

## Genes
* B4589_011175: ABC transporter ATP-binding protein [K01996]
* pstB (B4589_001495): phosphate transport system ATP-binding protein [K02036; EC 7.3.2.1]
* pstB (B4589_005260): phosphate transport system ATP-binding protein [K02036; EC 7.3.2.1]
* pstC (B4589_001485): phosphate transport system permease protein [K02037]
* pstC (B4589_005250): phosphate transport system permease protein [K02037]
* pstA (B4589_001490): phosphate transport system permease protein [K02038]
* pstA (B4589_005255): phosphate transport system permease protein [K02038]
* B4589_013185: iron ABC transporter permease [K02063]
* ugpC (B4589_014220): sn-glycerol-3-phosphate ABC transporter ATP-binding protein UgpC [K10112; EC 7.5.2.-]
* B4589_011385: substrate-binding domain-containing protein [K15495]
* B4589_008160: ABC transporter ATP-binding protein [K16784; EC 7.6.2.-]
* B4589_014230: sugar ABC transporter permease [K17316]

Name of this pathway: ABC transporters - Halolamina sp. CBA1230
KEGG pathway haln02010
Class: Environmental Information Processing > Membrane transport

The ATP-binding cassette (ABC) transporters form one of the largest known protein families, and are widespread in bacteria, archaea, and eukaryotes. They couple ATP hydrolysis to active transport of a wide variety of substrates such as ions, sugars, lipids, sterols, peptides, proteins, and drugs. The structure of a prokaryotic ABC transporter usually consists of three components; typically two integral membrane proteins each having six transmembrane segments, two peripheral proteins that bind and hydrolyze ATP, and a periplasmic (or lipoprotein) substrate-binding protein. Many of the genes for the three components form operons as in fact observed in many bacterial and archaeal genomes. On the other hand, in a typical eukaryotic ABC transporter, the membrane spanning protein and the ATP-binding protein are fused, forming a multi-domain protein with the membrane-spanning domain (MSD) and the nucleotide-binding domain (NBD).
